Bostr.10058s0024 targets
Boechera stricta, PlantRegMap

Method: promoter motif matches that lie in conserved elements or pass the FunTFBS conservation filter

Targets with a functional binding site (FunTFBS) (9):
Bostr.22252s0084, Bostr.25219s0364, Bostr.29827s0126, Bostr.19424s1006, Bostr.25219s0126, Bostr.7867s1482, Bostr.15774s0016, Bostr.19424s0704, Bostr.2983s0103

Targets with a motif in a conserved element (18):
Bostr.7867s1225, Bostr.18473s0282, Bostr.19424s0449, Bostr.10040s0257, Bostr.9345s0053, Bostr.30275s0352, Bostr.25219s0170, Bostr.20129s0315, Bostr.8819s0113, Bostr.28625s0249, Bostr.0556s0458, Bostr.10040s0024, Bostr.26675s0077, Bostr.20129s0340, Bostr.19424s0237, Bostr.3288s0211, Bostr.30275s0386, Bostr.16335s0041
